Organism: Zea mays
Source: MapMan bin assignment (PLAZA 5.0)

Genes assigned to this bin (1):
- Zm00001eb420290

MapMan bin: Chromatin organisation > nucleosome remodeling > INO80 chromatin remodeling complex > component IES6
Identifier: 12.4.3.4
Parent bin: Chromatin organisation > nucleosome remodeling > INO80 chromatin remodeling complex
